Pathway: Thiamine metabolism - Brevibacillus laterosporus
KEGG pathway blr00730
Organism: Brevibacillus laterosporus (Prokaryotes > Bacteria > Bacilli > Brevibacillus)
Genes are placed on KEGG's reference pathway by orthology. The organism may not use every step.
Class: Metabolism > Metabolism of cofactors and vitamins

## Thiamine biosynthesis, prokaryotes, AIR (+ DXP/glycine) => TMP/TPP (module M00895, partly present)
Step 1: Sulfur-carrier protein => Adenylyl-[sulfur-carrier protein]. Reaction R07459. No gene is listed for this step.
Step 2: Adenylyl-[sulfur-carrier protein] => Thiocarboxy-[sulfur-carrier protein]. [Enzyme]-S-sulfanylcysteine + Adenylyl-[sulfur-carrier protein] + Reduced acceptor <=> AMP + Thiocarboxy-[sulfur-carrier protein] + [Enzyme]-cysteine + Acceptor (R07461, EC 2.8.1.4). Catalysed by tRNA uracil 4-sulfurtransferase: BRLA_c038690.
Step 3: New starting compound: Glycine => Iminoglycine. Glycine + Oxygen <=> Iminoglycine + Hydrogen peroxide (R07463, EC 1.4.3.19). Catalysed by glycine oxidase: BRLA_c006640.
Step 4: 1-Deoxy-D-xylulose 5-phosphate + Iminoglycine + Thiocarboxy-[sulfur-carrier protein] => 2-[(2R,5Z)-2-Carboxy-4-methylthiazol-5(2H)-ylidene]ethyl phosphate. 1-Deoxy-D-xylulose 5-phosphate + Iminoglycine + Thiocarboxy-[sulfur-carrier protein] <=> 2-[(2R,5Z)-2-Carboxy-4-methylthiazol-5(2H)-ylidene]ethyl phosphate + Sulfur-carrier protein + 2 H2O (R10247, EC 2.8.1.10). Catalysed by thiazole synthase: BRLA_c028170.
Step 5: 2-[(2R,5Z)-2-Carboxy-4-methylthiazol-5(2H)-ylidene]ethyl phosphate <=> 2-(2-Carboxy-4-methylthiazol-5-yl)ethyl phosphate (R09977, EC 5.3.99.10). Catalysed by thiazole tautomerase (transcriptional regulator TenI): tenI (BRLA_c028190).
Step 6: New starting compound: Aminoimidazole ribotide => 4-Amino-2-methyl-5-(phosphooxymethyl)pyrimidine. Aminoimidazole ribotide + S-Adenosyl-L-methionine <=> 4-Amino-2-methyl-5-(phosphooxymethyl)pyrimidine + 5'-Deoxyadenosine + L-Methionine + Formate + CO (R03472, EC 4.1.99.17). Catalysed by phosphomethylpyrimidine synthase: BRLA_c029020.
Step 7: 4-Amino-2-methyl-5-(phosphooxymethyl)pyrimidine => 4-Amino-5-hydroxymethyl-2-methylpyrimidine diphosphate. ATP + 4-Amino-2-methyl-5-(phosphooxymethyl)pyrimidine <=> ADP + 4-Amino-5-hydroxymethyl-2-methylpyrimidine diphosphate (R04509, EC 2.7.4.7). Catalysed by hydroxymethylpyrimidine/phosphomethylpyrimidine kinase: BRLA_c014680.
Step 8: 4-Amino-5-hydroxymethyl-2-methylpyrimidine diphosphate + 2-(2-Carboxy-4-methylthiazol-5-yl)ethyl phosphate => Thiamin monophosphate. 4-Amino-5-hydroxymethyl-2-methylpyrimidine diphosphate + 2-(2-Carboxy-4-methylthiazol-5-yl)ethyl phosphate <=> Thiamin monophosphate + Diphosphate + CO2 (R10712, EC 2.5.1.3). Catalysed by thiamine-phosphate pyrophosphorylase: BRLA_c028160.
Step 9: Thiamin monophosphate => Thiamin diphosphate. Reaction R00617. No gene is listed for this step.

## Thiamine salvage pathway, HMP/HET => TMP (module M00899, partly present)
Step 1: 5-(2-Hydroxyethyl)-4-methylthiazole => 4-Methyl-5-(2-phosphooxyethyl)thiazole. Reaction R04448. No gene is listed for this step.
Step 2: New starting compound: 4-Amino-5-hydroxymethyl-2-methylpyrimidine => 4-Amino-2-methyl-5-(phosphooxymethyl)pyrimidine. ATP + 4-Amino-5-hydroxymethyl-2-methylpyrimidine <=> ADP + 4-Amino-2-methyl-5-(phosphooxymethyl)pyrimidine (R03471, EC 2.7.1.49). Catalysed by hydroxymethylpyrimidine/phosphomethylpyrimidine kinase: BRLA_c014680.
Step 3: 4-Amino-2-methyl-5-(phosphooxymethyl)pyrimidine => 4-Amino-5-hydroxymethyl-2-methylpyrimidine diphosphate. Reaction R04509 (BRLA_c014680), as in step 7 of module M00895.
Step 4: 4-Amino-5-hydroxymethyl-2-methylpyrimidine diphosphate + 4-Methyl-5-(2-phosphooxyethyl)thiazole => Thiamin monophosphate. 4-Amino-5-hydroxymethyl-2-methylpyrimidine diphosphate + 4-Methyl-5-(2-phosphooxyethyl)thiazole <=> Diphosphate + Thiamin monophosphate (R03223, EC 2.5.1.3). Catalysed by thiamine-phosphate pyrophosphorylase: BRLA_c028160.

## Further reactions
* Thiamin monophosphate => Thiamine. Thiamin monophosphate + H2O <=> Thiamine + Orthophosphate (R02135, EC 3.1.3.100). Catalysed by ribosome biogenesis GTPase / thiamine phosphate phosphatase: rsgA_1 (BRLA_c034120), rsgA_2 (BRLA_c039390).
* Thiamine => Thiamin diphosphate. ATP + Thiamine <=> AMP + Thiamin diphosphate (R00619, EC 2.7.6.2). Catalysed by thiamine pyrophosphokinase: BRLA_c034070.
* Thiamin diphosphate => Thiamin monophosphate. Thiamin diphosphate + H2O <=> Thiamin monophosphate + Orthophosphate (R00615, EC 3.6.1.-). Catalysed by ribosome biogenesis GTPase / thiamine phosphate phosphatase: rsgA_1, rsgA_2.
* Thiamin diphosphate => Thiamin triphosphate. Thiamin diphosphate + ADP <=> Thiamin triphosphate + AMP (R11319, EC 2.7.4.3). Catalysed by adenylate kinase: BRLA_c002000.
* Thiamine => 4-Amino-5-hydroxymethyl-2-methylpyrimidine + 5-(2-Hydroxyethyl)-4-methylthiazole. Thiamine + H2O <=> 4-Amino-5-hydroxymethyl-2-methylpyrimidine + 5-(2-Hydroxyethyl)-4-methylthiazole + H+ (R02133, EC 3.5.99.2). Catalysed by thiaminase (transcriptional activator TenA): BRLA_c028150.
* 4-Amino-5-aminomethyl-2-methylpyrimidine => 4-Amino-5-hydroxymethyl-2-methylpyrimidine. 4-Amino-5-aminomethyl-2-methylpyrimidine + H2O <=> 4-Amino-5-hydroxymethyl-2-methylpyrimidine + Ammonia (R09993, EC 3.5.99.2). Catalysed by thiaminase (transcriptional activator TenA): BRLA_c028150.
* D-Glyceraldehyde 3-phosphate + Pyruvate => 1-Deoxy-D-xylulose 5-phosphate. Pyruvate + D-Glyceraldehyde 3-phosphate <=> 1-Deoxy-D-xylulose 5-phosphate + CO2 (R05636, EC 2.2.1.7). Catalysed by 1-deoxy-D-xylulose-5-phosphate synthase: BRLA_c016870.
* [Enzyme]-cysteine + L-Cysteine => [Enzyme]-S-sulfanylcysteine. [Enzyme]-cysteine + L-Cysteine <=> [Enzyme]-S-sulfanylcysteine + L-Alanine (R07460, EC 2.8.1.7). Catalysed by cysteine desulfurase: BRLA_c013030, BRLA_c038700.
